A KEGG organism pathway
Organism: Rivularia sp. PCC 7116 (Prokaryotes > Bacteria > Cyanobacteriota > Rivularia)
Genes are placed on KEGG's reference pathway by orthology. The organism may not use every step.

[Reaction sequence 1]
1) Ammonia => L-Glutamine. ATP + L-Glutamate + Ammonia <=> ADP + Orthophosphate + L-Glutamine (R00253, EC 6.3.1.2). Catalysed by glutamine synthetase: Riv7116_3281.
2) L-Glutamine => Carbamoyl phosphate. 2 ATP + L-Glutamine + HCO3- + H2O <=> 2 ADP + Orthophosphate + L-Glutamate + Carbamoyl phosphate (R00575, EC 6.3.5.5). Catalysed by carbamoyl-phosphate synthase large subunit: Riv7116_0392; carbamoyl-phosphate synthase small subunit: Riv7116_4636.
3) Carbamoyl phosphate => L-Citrulline. Carbamoyl phosphate + L-Ornithine <=> Orthophosphate + L-Citrulline (R01398, EC 2.1.3.3). Catalysed by ornithine carbamoyltransferase: Riv7116_2403.
4) L-Citrulline => N-(L-Arginino)succinate. ATP + L-Citrulline + L-Aspartate <=> AMP + Diphosphate + N-(L-Arginino)succinate (R01954, EC 6.3.4.5). Catalysed by argininosuccinate synthase: Riv7116_4203.
5) N-(L-Arginino)succinate => L-Arginine. N-(L-Arginino)succinate <=> Fumarate + L-Arginine (R01086, EC 4.3.2.1). Catalysed by argininosuccinate lyase: Riv7116_0811.
6) L-Arginine => CO2 + Ammonia. L-Arginine + 2 H2O <=> L-Ornithine + CO2 + 2 Ammonia (R13308, EC 3.5.3.27). Catalysed by arginine dihydrolase / ornithine cyclodeaminase: Riv7116_3825.

[Reaction sequence 2]
1) L-Glutamate => N-Acetyl-L-glutamate. Acetyl-CoA + L-Glutamate <=> CoA + N-Acetyl-L-glutamate (R00259, EC 2.3.1.1). Catalysed by glutamate N-acetyltransferase / amino-acid N-acetyltransferase: Riv7116_3264.
2) N-Acetyl-L-glutamate => N-Acetyl-L-glutamate 5-phosphate. ATP + N-Acetyl-L-glutamate <=> ADP + N-Acetyl-L-glutamate 5-phosphate (R02649, EC 2.7.2.8). Catalysed by acetylglutamate kinase: Riv7116_0937.
3) N-Acetyl-L-glutamate 5-phosphate => N-Acetyl-L-glutamate 5-semialdehyde. N-Acetyl-L-glutamate 5-semialdehyde + Orthophosphate + NADP+ <=> N-Acetyl-L-glutamate 5-phosphate + NADPH + H+ (R03443, EC 1.2.1.38). Catalysed by N-acetyl-gamma-glutamyl-phosphate reductase: Riv7116_1455, Riv7116_1563.
4) N-Acetyl-L-glutamate 5-semialdehyde => N-Acetylornithine. N-Acetylornithine + 2-Oxoglutarate <=> N-Acetyl-L-glutamate 5-semialdehyde + L-Glutamate (R02283, EC 2.6.1.11). Catalysed by acetylornithine/N-succinyldiaminopimelate aminotransferase: Riv7116_5122.
5) N-Acetylornithine <=> L-Ornithine. N-Acetylornithine + L-Glutamate <=> L-Ornithine + N-Acetyl-L-glutamate (R02282, EC 2.3.1.35). Catalysed by glutamate N-acetyltransferase / amino-acid N-acetyltransferase: Riv7116_3264.

[Further reactions]
- L-Glutamate <=> Ammonia. L-Glutamate + NAD+ + H2O <=> 2-Oxoglutarate + Ammonia + NADH + H+ (R00243, EC 1.4.1.3). Catalysed by glutamate dehydrogenase (NAD(P)+): Riv7116_2520.
- L-Glutamate <=> Ammonia. L-Glutamate + NADP+ + H2O <=> 2-Oxoglutarate + Ammonia + NADPH + H+ (R00248, EC 1.4.1.3). Catalysed by glutamate dehydrogenase (NAD(P)+): Riv7116_2520.
- L-Glutamine => Ammonia. L-Glutamine + H2O <=> L-Glutamate + Ammonia (R00256, EC 3.5.1.2, 6.3.5.5). Catalysed by glutaminase: Riv7116_0999, Riv7116_4415; carbamoyl-phosphate synthase large subunit: Riv7116_0392; carbamoyl-phosphate synthase small subunit: Riv7116_4636; phosphoribosylformylglycinamidine synthase subunit PurQ / glutaminase: Riv7116_2584.
- Urea => Ammonia + HCO3-. Urea + 2 H2O <=> HCO3- + 2 Ammonia (R13420, EC 3.5.1.5). Catalysed by urease subunit alpha: Riv7116_0628; urease subunit beta: Riv7116_0621; urease subunit gamma: Riv7116_0620.
- 2-Oxoglutarate => L-Glutamate. L-Aspartate + 2-Oxoglutarate <=> Oxaloacetate + L-Glutamate (R00355, EC 2.6.1.1). Catalysed by aspartate aminotransferase: Riv7116_4393.

Name of this pathway: Arginine biosynthesis - Rivularia sp. PCC 7116
KEGG pathway riv00220
Class: Metabolism > Amino acid metabolism

[Modules complete in this genome]
- Ornithine biosynthesis, glutamate => ornithine (M00028)
- Arginine biosynthesis, ornithine => arginine (M00844)
- Ornithine-ammonia cycle (M00978)
